Oxidative Phosphorylation in Oceanobacillus rekensis PT 11
Subsystem of EMBL GEMs Oceanobacillus rekensis PT 11, a genome-scale metabolic model of Oceanobacillus rekensis PT 11. It holds 11 reactions and 14 genes.
The model file names no subsystems; reactions are grouped by the subsystem or pathway that their identifiers have in BiGG, VMH, KEGG or MetaCyc, so a group may be only a fragment of its pathway.

- Ubiquinone-8 [cytosol] + D-Glucose [periplasm] + H2O [periplasm] → Ubiquinol-8 [cytosol] + D-Gluconate [periplasm] + H+ [periplasm]. Glucose dehydrogenase (ubiquinone-8 as acceptor) (periplasm), no gene assigned.
- L-Lactate + Ubiquinone-8 → Pyruvate + Ubiquinol-8 in the cytosol. L-Lactate dehydrogenase (ubiquinone) (EC 1.1.2.3), encoded by WP_087974242.1.
- H+ + Menaquinone 8 + NADH → Menaquinol 8 + NAD+ in the cytosol. NADH dehydrogenase (menaquinone-8 & 0 protons), encoded by WP_087973573.1.
- H+ + NADPH + Ubiquinone-8 → NADP+ + Ubiquinol-8 in the cytosol. NADPH Quinone Reductase (Ubiquinone-8), encoded by WP_087974897.1.
- H+ + Menaquinone 8 + NADPH → Menaquinol 8 + NADP+ in the cytosol. NADPH Quinone Reductase (Menaquinone-8), encoded by WP_087973573.1.
- NAD+ + NADPH → NADH + NADP+ in the cytosol. NAD transhydrogenase (EC 1.6.1.3), encoded by WP_087972137.1.
- 2 H+ [cytosol] + Nitrate [cytosol] + Ubiquinol-8 [cytosol] → H2O [cytosol] + Nitrite [cytosol] + Ubiquinone-8 [cytosol] + 2 H+ [extracellular space]. Nitrate reductase (Ubiquinol-8), no gene assigned.
- H+ + NADPH + Ubiquinone → NADP+ + Ubiquinol in the cytosol. QRr, encoded by WP_087972233.1.
- H+ + NADPH + Oxidized thioredoxin → NADP+ + Reduced thioredoxin in the cytosol. Thioredoxin reductase (NADPH) (EC 1.8.1.9), encoded by WP_087971555.1 or WP_087971571.1 or WP_087972137.1 or WP_087972598.1 or WP_087972715.1 or WP_087973344.1 or WP_087973839.1 or WP_087974513.1 or WP_087974975.1.
- L-Carnitine + Crotonobetainyl-CoA ⇌ L-Carnitinyl-CoA + Crotonobetaine in the cytosol. Crotonobetainyl-CoA: carnitine CoA transferase (EC 2.8.3.21), no gene assigned.
- L-Carnitinyl-CoA ⇌ Crotonobetainyl-CoA + H2O in the cytosol. Carnityl-CoA dehydratse (EC 4.2.1.149), encoded by WP_087972435.1.